Nitrate reduction (assimilation) in Croceibacterium xixiisoli

Class: Nitrogen metabolism. Proteins placed by automatic annotation (unreviewed entries).

Other members. Genes: GRI97_07085 (A0A6I4TS18)
